7-cyano-7-deazaguanine biosynthesis in Pseudomonas syringae pv. syringae B728a

Class: Purine metabolism. Proteins placed by automatic annotation (unreviewed entries).

Member: 6-carboxytetrahydropterin synthase (EC 4.1.2.50). Genes: Psyr_3215 (Q4ZRH5)
  7,8-dihydroneopterin 3'-triphosphate + H2O = 6-carboxy-5,6,7,8-tetrahydropterin + triphosphate + acetaldehyde + 2 H(+) [RHEA:27966]
Member: 7-carboxy-7-deazaguanine synthase (EC 4.3.99.3). Genes: queE (Psyr_1418, Q4ZWK3)
  6-carboxy-5,6,7,8-tetrahydropterin + H(+) = 7-carboxy-7-carbaguanine + NH4(+) [RHEA:27974]
